Organism: Pseudomonas fildesensis. Proteins placed by automatic annotation (unreviewed entries).

Sub-pathway: IMP from 5-formamido-1-(5-phospho-D-ribosyl)imidazole-4-carboxamide
Step 1 of 1: IMP cyclohydrolase (EC 3.5.4.10); phosphoribosylaminoimidazolecarboxamide formyltransferase (EC 2.1.2.3). Genes: purH (ACR52_08925, A0A0J8FZW6)
  IMP + H2O = 5-formamido-1-(5-phospho-D-ribosyl)imidazole-4-carboxamide [RHEA:18445]
  (6R)-10-formyltetrahydrofolate + 5-amino-1-(5-phospho-beta-D-ribosyl)imidazole-4-carboxamide = 5-formamido-1-(5-phospho-D-ribosyl)imidazole-4-carboxamide + (6S)-5,6,7,8-tetrahydrofolate [RHEA:22192]

Sub-pathway: N(1)-(5-phospho-D-ribosyl)glycinamide from 5-phospho-alpha-D-ribose 1-diphosphate
Step 1 of 2: amidophosphoribosyltransferase (EC 2.4.2.14). Genes: purF (ACR52_00085, A0A0J8G889)
  5-phospho-beta-D-ribosylamine + L-glutamate + diphosphate = 5-phospho-alpha-D-ribose 1-diphosphate + L-glutamine + H2O [RHEA:14905]
Step 2 of 2: phosphoribosylamine--glycine ligase (EC 6.3.4.13). Genes: purD (ACR52_08930, A0A0J8G529)
  5-phospho-beta-D-ribosylamine + glycine + ATP = N(1)-(5-phospho-beta-D-ribosyl)glycinamide + ADP + phosphate + H(+) [RHEA:17453]

Sub-pathway: N(2)-formyl-N(1)-(5-phospho-D-ribosyl)glycinamide from N(1)-(5-phospho-D-ribosyl)glycinamide (10-formyl THF route)
Step 1 of 1: phosphoribosylglycinamide formyltransferase 1 (EC 2.1.2.2). Genes: purN (ACR52_04025, A0A0J8G2J9)
  N(1)-(5-phospho-beta-D-ribosyl)glycinamide + (6R)-10-formyltetrahydrofolate = N(2)-formyl-N(1)-(5-phospho-beta-D-ribosyl)glycinamide + (6S)-5,6,7,8-tetrahydrofolate + H(+) [RHEA:15053]

Sub-pathway: N(2)-formyl-N(1)-(5-phospho-D-ribosyl)glycinamide from N(1)-(5-phospho-D-ribosyl)glycinamide (formate route)
Step 1 of 1: phosphoribosylglycinamide formyltransferase 2 (EC 6.3.1.21). Genes: purT (ACR52_07760, A0A0J8G190)
  N(1)-(5-phospho-beta-D-ribosyl)glycinamide + formate + ATP = N(2)-formyl-N(1)-(5-phospho-beta-D-ribosyl)glycinamide + ADP + phosphate + H(+) [RHEA:24829]

Sub-pathway: 5-amino-1-(5-phospho-D-ribosyl)imidazole from N(2)-formyl-N(1)-(5-phospho-D-ribosyl)glycinamide
Step 1 of 2: phosphoribosylformylglycinamidine synthase (EC 6.3.5.3). Genes: purL (ACR52_07825, A0A0J8G1B1)
  N(2)-formyl-N(1)-(5-phospho-beta-D-ribosyl)glycinamide + L-glutamine + ATP + H2O = 2-formamido-N(1)-(5-O-phospho-beta-D-ribosyl)acetamidine + L-glutamate + ADP + phosphate + H(+) [RHEA:17129]
Step 2 of 2: phosphoribosylformylglycinamidine cyclo-ligase (EC 6.3.3.1). Genes: purM (ACR52_04030, A0A0J8G7M8)
  2-formamido-N(1)-(5-O-phospho-beta-D-ribosyl)acetamidine + ATP = 5-amino-1-(5-phospho-beta-D-ribosyl)imidazole + ADP + phosphate + H(+) [RHEA:23032]

Sub-pathway: 5-amino-1-(5-phospho-D-ribosyl)imidazole-4-carboxylate from 5-amino-1-(5-phospho-D-ribosyl)imidazole (N5-CAIR route)
Step 1 of 2: 5-(carboxyamino)imidazole ribonucleotide synthase (EC 6.3.4.18). Genes: purK (ACR52_09870, A0A0J8FZS3)
  5-amino-1-(5-phospho-beta-D-ribosyl)imidazole + hydrogencarbonate + ATP = 5-carboxyamino-1-(5-phospho-D-ribosyl)imidazole + ADP + phosphate + 2 H(+) [RHEA:19317]
Step 2 of 2: 5-(carboxyamino)imidazole ribonucleotide mutase (EC 5.4.99.18). Genes: purE (ACR52_09865, A0A0J8G3Y1)
  5-carboxyamino-1-(5-phospho-D-ribosyl)imidazole + H(+) = 5-amino-1-(5-phospho-D-ribosyl)imidazole-4-carboxylate [RHEA:13193]

Sub-pathway: 5-amino-1-(5-phospho-D-ribosyl)imidazole-4-carboxamide from 5-amino-1-(5-phospho-D-ribosyl)imidazole-4-carboxylate
Step 1 of 2: phosphoribosylaminoimidazolesuccinocarboxamide synthase (EC 6.3.2.6). Genes: purC (ACR52_16095, A0A0J8G0Z5)
  5-amino-1-(5-phospho-D-ribosyl)imidazole-4-carboxylate + L-aspartate + ATP = (2S)-2-[5-amino-1-(5-phospho-beta-D-ribosyl)imidazole-4-carboxamido]succinate + ADP + phosphate + 2 H(+) [RHEA:22628]
Step 2 of 2: adenylosuccinate lyase (EC 4.3.2.2). Genes: ACR52_20280 (A0A0J8FYC3)
  (2S)-2-[5-amino-1-(5-phospho-beta-D-ribosyl)imidazole-4-carboxamido]succinate = 5-amino-1-(5-phospho-beta-D-ribosyl)imidazole-4-carboxamide + fumarate [RHEA:23920]
  N(6)-(1,2-dicarboxyethyl)-AMP = fumarate + AMP [RHEA:16853]

Sub-pathway: formate from 10-formyl-5,6,7,8-tetrahydrofolate
Step 1 of 1: formyltetrahydrofolate deformylase (EC 3.5.1.10). Genes: purU (ACR52_06935, A0A0J8G0S1), purU (ACR52_17905, A0A0J8IQS8)
  (6R)-10-formyltetrahydrofolate + H2O = (6S)-5,6,7,8-tetrahydrofolate + formate + H(+) [RHEA:19833]

Pathway: IMP biosynthesis via de novo pathway (purine metabolism) in Pseudomonas fildesensis.
